L-tyrosine degradation III in Fragilariopsis cylindrus
Subsystem of 16bestgem Fragilariopsis cylindrus, a genome-scale metabolic model of Fragilariopsis cylindrus. It holds 3 reactions and 19 genes.

reaction | equation | compartment | EC | gene rule | PMID
4-Hydroxyphenylethanol:NAD+ oxidoreductase | H+ + (4-hydroxyphenyl)acetaldehyde + NADH => 4-tyrosol + NAD+ | cytosol | - | (FRACYDRAFT_208777) or (FRACYDRAFT_277191 and FRACYDRAFT_146601) or (FRACYDRAFT_160914) or (FRACYDRAFT_277191) or (FRACYDRAFT_146601) or (FRACYDRAFT_142959) | -
L-tyrosine:pyruvate aminotransferase | L-tyrosine + pyruvate <=> 3-(4-hydroxyphenyl)pyruvate + L-alanine | cytosol | - | (FRACYDRAFT_190993) or (FRACYDRAFT_195837) or (FRACYDRAFT_157973) | -
putative aspartate aminotransferase | L-tyrosine + 2-oxoglutarate <=> 3-(4-hydroxyphenyl)pyruvate + L-glutamate | cytosol | - | (FRACYDRAFT_238714) or (FRACYDRAFT_238442 and FRACYDRAFT_250461) or (FRACYDRAFT_209612 and FRACYDRAFT_170472) or (FRACYDRAFT_178139) or (FRACYDRAFT_179232) or (FRACYDRAFT_273803) or (FRACYDRAFT_170472) or (FRACYDRAFT_193396) or (FRACYDRAFT_209612) or (FRACYDRAFT_191710 and FRACYDRAFT_140996) | -

Genes: FRACYDRAFT_208777, FRACYDRAFT_277191, FRACYDRAFT_146601, FRACYDRAFT_160914, FRACYDRAFT_142959, FRACYDRAFT_190993, FRACYDRAFT_195837, FRACYDRAFT_157973, FRACYDRAFT_238714, FRACYDRAFT_238442, FRACYDRAFT_250461, FRACYDRAFT_209612, FRACYDRAFT_170472, FRACYDRAFT_178139, FRACYDRAFT_179232, FRACYDRAFT_273803, FRACYDRAFT_193396, FRACYDRAFT_191710, FRACYDRAFT_140996